UDP-alpha-D-glucuronate biosynthesis in Ursus maritimus

Class: Nucleotide-sugar biosynthesis. Proteins placed by automatic annotation (unreviewed entries).

Sub-pathway: UDP-alpha-D-glucuronate from UDP-alpha-D-glucose
Step 1 of 1: UDP-glucose 6-dehydrogenase (EC 1.1.1.22). Genes: UGDH (A0A384CXW5)
  UDP-alpha-D-glucose + 2 NAD(+) + H2O = UDP-alpha-D-glucuronate + 2 NADH + 3 H(+) [RHEA:23596]
